Pathway: Biosynthesis of various siderophores - Klebsiella pasteurii
KEGG pathway kpas00975
Organism: Klebsiella pasteurii (Prokaryotes > Bacteria > Enterobacteria > Klebsiella)
Derived from the reference map by orthology, which does not show that the pathway is active here.
Class: Metabolism > Biosynthesis of other secondary metabolites

[Reactions]
* Links L-Aspartate 4-semialdehyde and L-2,4-Diaminobutanoate. L-Glutamate + L-Aspartate 4-semialdehyde <=> 2-Oxoglutarate + L-2,4-Diaminobutanoate (R06977, EC 2.6.1.76). Catalysed by diaminobutyrate-2-oxoglutarate transaminase: LUW96_20855.
* Links L-2,4-Diaminobutanoate and 1,3-Diaminopropane. L-2,4-Diaminobutanoate <=> 1,3-Diaminopropane + CO2 (R07650, EC 4.1.1.86). Catalysed by L-2,4-diaminobutyrate decarboxylase: LUW96_20850.
